Biotin biosynthesis in Pectinatus cerevisiiphilus

Class: Cofactor biosynthesis. Proteins placed by automatic annotation (unreviewed entries).

Sub-pathway: 7,8-diaminononanoate from 8-amino-7-oxononanoate (SAM route)
Step 1 of 1: adenosylmethionine--8-amino-7-oxononanoate transaminase (EC 2.6.1.62). Genes: bioA (EDC37_105182, A0A4R3KB01)
  (8S)-8-amino-7-oxononanoate + S-adenosyl-L-methionine = S-adenosyl-4-methylsulfanyl-2-oxobutanoate + (7R,8S)-7,8-diammoniononanoate [RHEA:16861]

Sub-pathway: biotin from 7,8-diaminononanoate
Step 1 of 2: dethiobiotin synthase (EC 6.3.3.3). Genes: bioD (EDC37_105183, A0A4R3KBU9)
  (7R,8S)-7,8-diammoniononanoate + CO2 + ATP = (4R,5S)-dethiobiotin + ADP + phosphate + 3 H(+) [RHEA:15805]
  (7R,8S)-8-amino-7-(carboxyamino)nonanoate + ATP = (4R,5S)-dethiobiotin + ADP + phosphate + H(+) [RHEA:63684]
Step 2 of 2: biotin synthase (EC 2.8.1.6). Genes: bioB (EDC37_101104, A0A4R3KFT4)
  (4R,5S)-dethiobiotin + (sulfur carrier)-SH + 2 reduced [2Fe-2S]-[ferredoxin] + 2 S-adenosyl-L-methionine = (sulfur carrier)-H + biotin + 2 5'-deoxyadenosine + 2 L-methionine + 2 oxidized [2Fe-2S]-[ferredoxin] [RHEA:22060]
